Organism: Parachlamydia acanthamoebae UV-7. Proteins placed by automatic annotation (unreviewed entries).

Member: ribonucleoside-diphosphate reductase (EC 1.17.4.1). Genes: nrdA (PUV_00100, F8L289), nrdB (PUV_00110, F8L290)
  a 2'-deoxyribonucleoside 5'-diphosphate + [thioredoxin]-disulfide + H2O = a ribonucleoside 5'-diphosphate + [thioredoxin]-dithiol [RHEA:23252]

Pathway: DNA replication (genetic information processing) in Parachlamydia acanthamoebae UV-7.
